Acarbose and validamycin biosynthesis - Bombiscardovia apis
KEGG pathway bapk00525
Organism: Bombiscardovia apis (Prokaryotes > Bacteria > Actinomycetota > Bombiscardovia)
Genes are placed on KEGG's reference pathway by orthology. The organism may not use every step.
Only part of this genome's gene assignments is listed here.
Class: Metabolism > Biosynthesis of other secondary metabolites

Reactions:
* D-Glucose 1-phosphate => dTDP-glucose. dTTP + D-Glucose 1-phosphate <=> Diphosphate + dTDP-glucose (R02328, EC 2.7.7.24). Catalysed by glucose-1-phosphate thymidylyltransferase: rmlA (KIMH_02210).
* dTDP-glucose => dTDP-4-oxo-6-deoxy-D-glucose. dTDP-glucose <=> dTDP-4-oxo-6-deoxy-D-glucose + H2O (R06513, EC 4.2.1.46). Catalysed by dTDP-glucose 4,6-dehydratase: rmlB (KIMH_02190).
